Mild drought

Organism: Humulus lupulus
Source: Plant Reactome R-HLH-9928970

Inferred computationally, by protein orthology, from the curated rice pathway; names of forms and residue numbers follow that pathway's proteins.

Parent pathway: Flowering under drought stress
Sub-pathways:
- Drought escape (DE) via ABA-dependent pathway
- Drought escape (DE) via ABA-independent pathway

Genes (sub-pathways included) (10): HUMLU_hap_000113F_020.g27.t1, HUMLU_hap_000145F_014.g2.t1, HUMLU_hap_000719F_006.g2.t1, HUMLU_hap_000971F_013.g8.t1, HUMLU_hap_001424F_011.g1.t1, HUMLU_hap_001424F_016.g2.t1, HUMLU_hap_005326F_002.g2.t1, HUMLU_hap_005878F.g3.t1, HUMLU_hap_007154F_001.g3.t2, HUMLU_hap_007395F.g4.t1